Cell wall biosynthesis in Variovorax paradoxus 110B
Subsystem of AGORA2 Variovorax paradoxus 110B, a genome-scale metabolic model of Variovorax paradoxus 110B, version 2.01. It holds 32 reactions and 22 genes.

1. Ethanolamine ammonia-lyase (ETHAAL), EC 4.3.1.7
   Ethanolamine -> Acetaldehyde + Ammonium  (cytosol)
   Genes: G369_RS0100400 or G369_RS0100395

2. glucosamine-1-phosphate N-acetyltransferase (G1PACT), EC 2.3.1.157
   Acetyl-CoA + D-Glucosamine 1-phosphate -> N-Acetyl-D-glucosamine 1-phosphate + CoA + H+  (cytosol)
   Genes: (G369_RS0124140 or G369_RS0113685) and (G369_RS0113685 or G369_RS0124140)

3. glutamine synthetase (uaaAgld) (GLNSP1), EC 6.3.1.2
   ATP + Ammonium + Undecaprenyl-diphospho-N-acetylmuramoyl-(N-acetylglucosamine)-L-alanyl-D-glutamyl-L-lysyl-D-alanyl-D-alanine -> ADP + H+ + phosphate + Undecaprenyl-diphospho-N-acetylmuramoyl-(N-acetylglucosamine)-L-alanyl-D-glutaminyl-L-lysyl-D-alanyl-D-alanine  (cytosol)
   Genes: G369_RS0114840

4. Hexadecanoyl(palmitoyl)-glycerol-3-phosphate O-acyltransferase (HDG3PACT)
   Glycerol 3-phosphate + fa6coa,Iso-C16:0 CoA Isohexadecanoyl-CoA <-> 1-hexadecanoyl-sn-glycerol 3-phosphate + CoA  (cytosol)
   Genes: G369_RS0132530 and G369_RS0111375

5. phosphoglucosamine mutase (PGAMT), EC 5.4.2.10
   D-Glucosamine 1-phosphate <-> D-Glucosamine 6-phosphate  (cytosol)
   Genes: G369_RS0102775

6. Stearoyl-glycerol-3-phosphate O-acyltransferase (SGAT)
   Glycerol 3-phosphate + Stearoyl-CoA (n-C18:0CoA) -> 1-octadecanoyl-sn-glycerol 3-phosphate + CoA  (cytosol)
   Genes: G369_RS0132530 and G369_RS0111375

7. Tetradecanoyl-CoA(myristoyl)-glycerol-3-phosphate O-acyltransferase (TDG3PACT)
   Glycerol 3-phosphate + Tetradecanoyl-CoA (n-C14:0CoA) <-> 1-tetradecanoyl-sn-glycerol 3-phosphate + CoA  (cytosol)
   Genes: G369_RS0132530 and G369_RS0111375

8. DTDP-4-Dehydrorhamnose 3, 5-Epimerase (TDPDRE), EC 5.1.3.13
   dTDP-4-dehydro-6-deoxy-alpha-D-glucose(2-) -> dTDP-4-dehydro-6-deoxy-L-mannose(2-)  (cytosol)
   Genes: G369_RS0125295

9. myristoyl-lipoteichoic acid synthesis (n=24), linked, N-acetylglucosamine substituted (TECA5S140), EC 2.7.8.-
   Myristoyllipoteichoic acid (n=24), linked, unsubstituted + 24 UDP-N-acetyl-alpha-D-glucosamine(2-) <-> 24 H+ + Myristoyllipoteichoic acid (n=24), linked, N-acetyl-D-glucosamine + 24 UDP  (cytosol)
   Genes: G369_RS0125390

10. palmitoyl-lipoteichoic acid synthesis (n=24), linked, N-acetylglucosamine substituted (TECA5S160), EC 2.7.8.-
   Palmitoyllipoteichoic acid (n=24), linked, unsubstituted + 24 UDP-N-acetyl-alpha-D-glucosamine(2-) <-> 24 H+ + Palmitoyllipoteichoic acid (n=24), linked, N-acetyl-D-glucosamine + 24 UDP  (cytosol)
   Genes: G369_RS0125390

11. stearoyl-lipoteichoic acid synthesis (n=24), linked, N-acetylglucosamine substituted (TECA5S180), EC 2.7.8.-
   Stearoyllipoteichoic acid (n=24), linked, unsubstituted + 24 UDP-N-acetyl-alpha-D-glucosamine(2-) <-> 24 H+ + Stearoyllipoteichoic acid (n=24), linked, N-acetyl-D-glucosamine + 24 UDP  (cytosol)
   Genes: G369_RS0125390

12. anteisopentadecanoyl-lipoteichoic acid synthesis (n=24), linked, N-acetylglucosamine substituted (TECA5SAI15), EC 2.7.8.-
   Anteisopentadecanoyllipoteichoic acid (n=24), linked, unsubstituted + 24 UDP-N-acetyl-alpha-D-glucosamine(2-) <-> Anteisopentadecanoyllipoteichoic acid (n=24), linked, N-acetyl-D-glucosamine + 24 H+ + 24 UDP  (cytosol)
   Genes: G369_RS0125390

13. anteisoheptadecanoyl-lipoteichoic acid synthesis (n=24), linked, N-acetylglucosamine substituted (TECA5SAI17), EC 2.7.8.-
   Anteisoheptadecanoyllipoteichoic acid (n=24), linked, unsubstituted + 24 UDP-N-acetyl-alpha-D-glucosamine(2-) <-> Anteisoheptadecanoyllipoteichoic acid (n=24), linked, N-acetyl-D-glucosamine + 24 H+ + 24 UDP  (cytosol)
   Genes: G369_RS0125390

14. isotetradecanoyl-lipoteichoic acid synthesis (n=24), linked, N-acetylglucosamine substituted (TECA5SI14), EC 2.7.8.-
   Isotetradecanoyllipoteichoic acid (n=24), linked, unsubstituted + 24 UDP-N-acetyl-alpha-D-glucosamine(2-) <-> 24 H+ + Isotetradecanoyllipoteichoic acid (n=24), linked, N-acetyl-D-glucosamine + 24 UDP  (cytosol)
   Genes: G369_RS0125390

15. isopentadecanoyl-lipoteichoic acid synthesis (n=24), linked, N-acetylglucosamine substituted (TECA5SI15), EC 2.7.8.-
   Isopentadecanoyllipoteichoic acid (n=24), linked, unsubstituted + 24 UDP-N-acetyl-alpha-D-glucosamine(2-) <-> 24 H+ + Isopentadecanoyllipoteichoic acid (n=24), linked, N-acetyl-D-glucosamine + 24 UDP  (cytosol)
   Genes: G369_RS0125390

16. isohexadecanoyl-lipoteichoic acid synthesis (n=24), linked, N-acetylglucosamine substituted (TECA5SI16), EC 2.7.8.-
   Isohexadecanoyllipoteichoic acid (n=24), linked, unsubstituted + 24 UDP-N-acetyl-alpha-D-glucosamine(2-) <-> 24 H+ + Isohexadecanoyllipoteichoic acid (n=24), linked, N-acetyl-D-glucosamine + 24 UDP  (cytosol)
   Genes: G369_RS0125390

17. isoheptadecanoyl-lipoteichoic acid synthesis (n=24), linked, N-acetylglucosamine substituted (TECA5SI17), EC 2.7.8.-
   Isoheptadecanoyllipoteichoic acid (n=24), linked, unsubstituted + 24 UDP-N-acetyl-alpha-D-glucosamine(2-) <-> 24 H+ + Isoheptadecanoyllipoteichoic acid (n=24), linked, N-acetyl-D-glucosamine + 24 UDP  (cytosol)
   Genes: G369_RS0125390

18. UDP-N-acetylenolpyruvoylglucosamine reductase (UAPGR), EC 1.1.1.158
   H+ + NADPH + UDP-N-acetyl-3-O-(1-carboxyvinyl)-D-glucosamine -> NADP+ + UDP-N-acetylmuramate  (cytosol)
   Genes: G369_RS0132550

19. UDP-N-acetylmuramoyl-L-alanine synthetase (UAMAS), EC 6.3.2.8
   L-alanine + ATP + UDP-N-acetylmuramate -> ADP + H+ + phosphate + UDP-N-acetylmuramoyl-L-alanine  (cytosol)
   Genes: G369_RS0124870

20. UDP-N-acetylmuramoyl-L-alanyl-D-glutamate synthetase (UAMAGS), EC 6.3.2.9
   ATP + D-Glutamate + UDP-N-acetylmuramoyl-L-alanine -> ADP + H+ + phosphate + UDP-N-acetylmuramoyl-L-alanyl-D-glutamate  (cytosol)
   Genes: G369_RS0124855

21. UDP-N-acetylmuramoyl-L-alanyl-D-glutamyl-meso-2,6-diaminopimelate synthetase (UAAGDS), EC 6.3.2.13
   meso-2,6-Diaminoheptanedioate + ATP + UDP-N-acetylmuramoyl-L-alanyl-D-glutamate -> ADP + H+ + phosphate + UDP-N-acetylmuramoyl-L-alanyl-D-gamma-glutamyl-meso-2,6-diaminopimelate  (cytosol)
   Genes: G369_RS0124840

22. UDP-N-acetylmuramoyl-L-alanyl-D-glutamyl-meso-2,6-diaminopimeloyl-D-alanyl-D-alanine synthetase (UGMDDS), EC 6.3.2.15
   D-Alanyl-D-alanine + ATP + UDP-N-acetylmuramoyl-L-alanyl-D-gamma-glutamyl-meso-2,6-diaminopimelate -> ADP + H+ + phosphate + UDP-N-acetylmuramoyl-L-alanyl-D-glutamyl-meso-2,6-diaminopimeloyl-D-alanyl-D-alanine  (cytosol)

23. phospho-N-acetylmuramoyl-pentapeptide-transferase (meso-2,6-diaminopimelate) (PAPPT3), EC 2.7.8.13
   Undecaprenyl phosphate + UDP-N-acetylmuramoyl-L-alanyl-D-glutamyl-meso-2,6-diaminopimeloyl-D-alanyl-D-alanine -> Undecaprenyl-diphospho-N-acetylmuramoyl-L-alanyl-D-glutamyl-meso-2,6-diaminopimeloyl-D-alanyl-D-alanine + UMP  (cytosol)
   Genes: G369_RS0124850

24. UDP-N-acetylglucosamine-N-acetylmuramyl-(pentapeptide)pyrophosphoryl-undecaprenol N-acetylglucosamine transferase (UAGPT3), EC 2.4.1.227
   UDP-N-acetyl-alpha-D-glucosamine(2-) + Undecaprenyl-diphospho-N-acetylmuramoyl-L-alanyl-D-glutamyl-meso-2,6-diaminopimeloyl-D-alanyl-D-alanine -> H+ + Undecaprenyl-diphospho-N-acetylmuramoyl-(N-acetylglucosamine)-L-ala-D-glu-meso-2,6-diaminopimeloyl-D-ala-D-ala + UDP  (cytosol)
   Genes: G369_RS0124865

25. glutamine synthetase (uaagmda) (GLNSP3), EC 6.3.1.2
   ATP + Ammonium + Undecaprenyl-diphospho-N-acetylmuramoyl-(N-acetylglucosamine)-L-ala-D-glu-meso-2,6-diaminopimeloyl-D-ala-D-ala -> ADP + H+ + phosphate + Undecaprenyl-diphospho-N-acetylmuramoyl-(N-acetylglucosamine)-L-alanyl-D-glutaminyl-meso-2,6-diaminopimeloyl-D-alanyl-D-alanine  (cytosol)
   Genes: G369_RS0114840

26. Peptidoglycan subunit synthesis (PEPGLY)
   Peptidoglycan polymer (n-1 subunits) + H+ + Undecaprenyl-diphospho-N-acetylmuramoyl-(N-acetylglucosamine)-L-ala-D-glu-meso-2,6-diaminopimeloyl-D-ala-D-ala -> Peptidoglycan polymer (n subunits) + CO2 + Undecaprenyl diphosphate  (cytosol)
   Genes: G369_RS0109245 or G369_RS0108855 or G369_RS0111665 or G369_RS0112975

27. undecaprenyl-diphosphatase (UDCPDP), EC 3.6.1.27
   H2O + Undecaprenyl diphosphate -> H+ + phosphate + Undecaprenyl phosphate  (cytosol)
   Genes: G369_RS0115960

28. UDP-N-acetylglucosamine:undecaprenylphosphate N-acetylglucosamine -1-phosphate transferase (ACGAMT), EC 2.7.8.33
   UDP-N-acetyl-alpha-D-glucosamine(2-) + Undecaprenyl phosphate -> UMP + Undecaprenyl diphospho N-acetyl-glucosamine  (cytosol)
   Genes: G369_RS0125390

29. phospho-N-acetylmuramoyl-pentapeptide-transferase (gamma-glutamate) (PAPPT2), EC 2.7.8.13
   UDP-N-acetylmuramoyl-L-alanyl-gamma-D-glutamyl-L-lysyl-D-alanyl-D-alanine + Undecaprenyl phosphate -> Undecaprenyl-diphospho-N-acetylmuramoyl-L-alanyl-gamma-D-glutamyl-L-lysyl-D-alanyl-D-alanine + UMP  (cytosol)
   Genes: G369_RS0124850

30. UDP-N-acetylglucosamine-N-acetylmuramyl-(pentapeptide)pyrophosphoryl-undecaprenol N-acetylglucosamine transferase (UAGPT2), EC 2.4.1.227
   Undecaprenyl-diphospho-N-acetylmuramoyl-L-alanyl-gamma-D-glutamyl-L-lysyl-D-alanyl-D-alanine + UDP-N-acetyl-alpha-D-glucosamine(2-) -> H+ + Undecaprenyl-diphospho-N-acetylmuramoyl-(N-acetylglucosamine)-L-alanyl-gamma-D-glutamyl-L-lysyl-D-alanyl-D-alanine + UDP  (cytosol)
   Genes: G369_RS0124865

31. glutamine synthetase (uaaGgla) (GLNSP2), EC 6.3.1.2
   ATP + Ammonium + Undecaprenyl-diphospho-N-acetylmuramoyl-(N-acetylglucosamine)-L-alanyl-gamma-D-glutamyl-L-lysyl-D-alanyl-D-alanine -> ADP + H+ + phosphate + Undecaprenyl-diphospho-N-acetylmuramoyl-(N-acetylglucosamine)-L-alanyl-D-isoglutaminyl-L-lysyl-D-alanyl-D-alanine  (cytosol)
   Genes: G369_RS0114840

32. Undecaprenyl diphosphate synthase (UDCPDPS), EC 2.5.1.31
   Farnesyl diphosphate + 8 Isopentenyl diphosphate -> 8 Diphosphate + Undecaprenyl diphosphate  (cytosol)
   Genes: G369_RS0102665